Vesicle trafficking > endocytic trafficking > ESCRT-mediated sorting > ESCRT-II complex > component VPS22
Lactuca sativa, MapMan bin assignment (PLAZA 5.0)

Identifier: 22.4.1.2.1
Parent bin: Vesicle trafficking > endocytic trafficking > ESCRT-mediated sorting > ESCRT-II complex

Genes assigned to this bin (1):
- Lsat_1_v5_gn_7_109480
